Gluconeogenesis in Croceibacterium soli

Class: Carbohydrate biosynthesis. Proteins placed by automatic annotation (unreviewed entries).

Member: pyruvate, water dikinase (EC 2.7.9.2). Genes: GRI75_07070 (A0A6I4UR73)
  pyruvate + ATP + H2O = phosphoenolpyruvate + AMP + phosphate + 2 H(+) [RHEA:11364]
Member: glucose-6-phosphate isomerase (EC 5.3.1.9). Genes: pgi (GRI75_06670, A0A6I4UUY8)
  alpha-D-glucose 6-phosphate = beta-D-fructose 6-phosphate [RHEA:11816]
Member: triose-phosphate isomerase (EC 5.3.1.1). Genes: tpiA (GRI75_11915, A0A6I4UZU4)
  D-glyceraldehyde 3-phosphate = dihydroxyacetone phosphate [RHEA:18585]
Member: phosphoenolpyruvate carboxykinase (ATP) (EC 4.1.1.49). Genes: pckA (GRI75_13800, A0A6I4V146)
  oxaloacetate + ATP = phosphoenolpyruvate + ADP + CO2 [RHEA:18617]
